One subsystem of Path2Models BMID000000140827, a genome-scale metabolic model of Sulfurovum sp. (strain NBC37-1): 1 reaction and 2 genes.
The model assigns no subsystems; reactions are grouped by the KEGG pathway of their KEGG reaction, so a group may be only a fragment of its pathway. Arrows are two-way because the pipeline did not curate directions.

1. Acetyl-CoA:carbon-dioxide ligase (ADP-forming), EC 6.4.1.2
   H(+) + malonyl-CoA(5-) + ADP + phosphate <=> acetyl-CoA(4-) + ATP + bicarbonate  (intracellular)
   Genes: SUN_0909 or SUN_2164
   KEGG R00742

Subsystem: Aflatoxin biosynthesis